A KEGG organism pathway
Organism: Lynx rufus (bobcat) (Eukaryotes > Animals > Mammals > Carnivora)
Derived from the reference map by orthology, which does not show that the pathway is active here.

Genes
- UBE2R2 (124501396): ubiquitin-conjugating enzyme E2 R2 isoform X1 [K02207; EC 2.3.2.23]
- UBA52 (124524220): ubiquitin-large subunit ribosomal protein L40e [K02927]
- 124521550: LOW QUALITY PROTEIN: ubiquitin-40S ribosomal protein S27a-like [K02977]
- SKP1 (124515676): S-phase kinase-associated protein 1 [K03094]
- TRAF6 (124505383): TNF receptor-associated factor 6 [K03175; EC 2.3.2.27]
- CUL1 (124524656): cullin 1 [K03347]
- ANAPC1 (124503517): anaphase-promoting complex subunit 1 [K03348]
- ANAPC2 (124522396): anaphase-promoting complex subunit 2 [K03349]
- CDC27 (124513558): cell division cycle protein 27 homolog isoform X1 [K03350]
- ANAPC4 (124520599): anaphase-promoting complex subunit 4 [K03351]
- ANAPC5 (124518394): anaphase-promoting complex subunit 5 isoform X1 [K03352]
- CDC16 (124514035): cell division cycle protein 16 homolog isoform X1 [K03353]
- ANAPC7 (124518304): anaphase-promoting complex subunit 7 [K03354]
- CDC23 (124516099): cell division cycle protein 23 homolog [K03355]
- ANAPC10 (124520962): anaphase-promoting complex subunit 10 isoform X1 [K03357]
- CDC26 (124503246): anaphase-promoting complex subunit CDC26 isoform X1 [K03359]
- BTRC (124507074): F-box/WD repeat-containing protein 1A-like isoform X1 [K03362]
- FBXW11 (124520343): F-box/WD repeat-containing protein 11 isoform X1 [K03362]
- 124509126: LOW QUALITY PROTEIN: cell division cycle protein 20 homolog [K03363]
- CDC20 (124514669): cell division cycle protein 20 homolog isoform X1 [K03363]
- FZR1 (124522924): cell division cycle 20-like protein 1, cofactor of APC complex [K03364]
- RBX1 (124501699): E3 ubiquitin-protein ligase RBX1 [K03868; EC 2.3.2.32]
- CUL3 (124516583): cullin-3 isoform X1 [K03869]
- CUL2 (124501340): cullin-2 [K03870]
- VHL (124524316): von Hippel-Lindau disease tumor suppressor [K03871]
- ELOC (124507724): elongin-C [K03872]
- 124528988: elongin-C-like [K03872]
- 124506000: elongin-B-like [K03873]
- 124516626: elongin-B-like [K03873]
- ELOB (124517897): elongin-B isoform X1 [K03873]
- SKP2 (124522217): F-box and leucine-rich repeat protein 1 (S-phase kinase-associated protein 2) [K03875]
- MAP3K1 (124517338): mitogen-activated protein kinase kinase kinase 1 isoform X1 [K04416; EC 2.7.11.25]
- 124509651: E3 ubiquitin-protein ligase SIAH1-like [K04506; EC 2.3.2.27]
- SIAH1 (124511297): E3 ubiquitin-protein ligase SIAH1 isoform X1 [K04506; EC 2.3.2.27]
- UBE2L3 (124519807): ubiquitin-conjugating enzyme E2 L3 [K04552; EC 2.3.2.23]
- UBE2L6 (124505620): ubiquitin/ISG15-conjugating enzyme E2 L6 [K04553; EC 2.3.2.23]
- UBE2J2 (124514978): ubiquitin-conjugating enzyme E2 J2 [K04554; EC 2.3.2.23]
- UBE2G2 (124526352): ubiquitin-conjugating enzyme E2 G2 [K04555; EC 2.3.2.23]
- PRKN (124528391): E3 ubiquitin-protein ligase parkin [K04556; EC 2.3.2.31]
- UBE2K (124520018): ubiquitin-conjugating enzyme (huntingtin interacting protein 2) [K04649; EC 2.3.2.23]
- SOCS1 (124517829): suppressor of cytokine signaling 1 [K04694]
- SOCS3 (124522538): suppressor of cytokine signaling 3 [K04696]
- PIAS1 (124508457): E3 SUMO-protein ligase PIAS1 isoform X1 [K04706; EC 2.3.2.-]
- CBL (124504852): E3 ubiquitin-protein ligase CBL [K04707; EC 2.3.2.27]
- XIAP (124513901): E3 ubiquitin-protein ligase XIAP [K04725; EC 2.3.2.27]
- WWP2 (124511448): NEDD4-like E3 ubiquitin-protein ligase WWP2 [K05630; EC 2.3.2.26]
- ITCH (124504064): E3 ubiquitin-protein ligase Itchy [K05632; EC 2.3.2.26]
- WWP1 (124507750): NEDD4-like E3 ubiquitin-protein ligase WWP1 [K05633; EC 2.3.2.26]
- MDM2 (124501378): E3 ubiquitin-protein ligase Mdm2 [K06643; EC 2.3.2.27]
- UBE2D1 (124506825): ubiquitin-conjugating enzyme E2 D1 [K06689; EC 2.3.2.23]
- UBE2D2 (124516310): ubiquitin-conjugating enzyme E2 D2 [K06689; EC 2.3.2.23]
- UBE2D3 (124520505): ubiquitin-conjugating enzyme E2 D3 isoform X1 [K06689; EC 2.3.2.23]
- MID1 (124509637): midline 1 [K08285; EC 2.3.2.27]
- STUB1 (124525500): E3 ubiquitin-protein ligase CHIP [K09561; EC 2.3.2.27]
- PML (124508418): protein PML-like isoform X1 [K10054; EC 2.3.2.-]
- FBXO2 (124516458): F-box only protein 2 [K10099]
- DDB2 (124504922): DNA damage-binding protein 2 isoform X1 [K10140]
- COP1 (124510192): E3 ubiquitin-protein ligase RFWD2 [K10143; EC 2.3.2.27]
- RCHY1 (124519995): RING finger and CHY zinc finger domain-containing protein 1 [K10144; EC 2.3.2.27]
- FBXW7 (124520513): F-box and WD-40 domain protein 7 [K10260]
- FBXW8 (124518176): F-box and WD-40 domain protein 8 [K10264]
- FBXO4 (124521909): F-box protein 4 [K10291]
- KEAP1 (124523929): kelch-like ECH-associated protein 1 [K10456]
- ERCC8 (124517514): DNA excision repair protein ERCC-8 [K10570]
- DET1 (124517325): de-etiolated-1 [K10571]
- UBE2A (124513875): ubiquitin-conjugating enzyme E2 A [K10573; EC 2.3.2.23]
- UBE2B (124515709): ubiquitin-conjugating enzyme E2 B isoform X1 [K10574; EC 2.3.2.23]
- UBE2G1 (124519706): ubiquitin-conjugating enzyme E2 G1 isoform X1 [K10575; EC 2.3.2.23]
- UBE2H (124522830): ubiquitin-conjugating enzyme E2 H [K10576; EC 2.3.2.23]
- UBE2I (124525515): ubiquitin-conjugating enzyme E2 I [K10577]
- UBE2J1 (124528583): ubiquitin-conjugating enzyme E2 J1 [K10578; EC 2.3.2.23]
- UBE2M (124522804): ubiquitin-conjugating enzyme E2 M [K10579; EC 2.3.2.34]
- UBE2N (124502137): ubiquitin-conjugating enzyme E2 N [K10580; EC 2.3.2.23]
- 124509930: ubiquitin-conjugating enzyme E2 N-like [K10580; EC 2.3.2.23]
- 124521774: ubiquitin-conjugating enzyme E2 N-like [K10580; EC 2.3.2.23]
- UBE2O (124513390): ubiquitin-conjugating enzyme E2 O [K10581; EC 2.3.2.24]
- UBE2S (124527765): ubiquitin-conjugating enzyme E2 S [K10583; EC 2.3.2.23]
- UBE2U (124514292): ubiquitin-conjugating enzyme E2 U [K10584; EC 2.3.2.23]
- UBE2Z (124513265): ubiquitin-conjugating enzyme E2 Z [K10585; EC 2.3.2.23]
- BIRC6 (124504225): baculoviral IAP repeat-containing protein 6 (apollon) [K10586; EC 2.3.2.23]
- UBE3A (124517236): ubiquitin-protein ligase E3 A [K10587; EC 2.3.2.26]
- UBE3B (124518161): ubiquitin-protein ligase E3 B [K10588; EC 2.3.2.26]
- UBE3C (124524946): ubiquitin-protein ligase E3 C [K10589; EC 2.3.2.26]
- TRIP12 (124515899): E3 ubiquitin-protein ligase TRIP12 [K10590; EC 2.3.2.26]
- NEDD4 (124508566): E3 ubiquitin-protein ligase NEDD4 [K10591; EC 2.3.2.26]
- HUWE1 (124522302): E3 ubiquitin-protein ligase HUWE1 [K10592; EC 2.3.2.26]
- UBR5 (124519023): E3 ubiquitin-protein ligase EDD1 [K10593; EC 2.3.2.26]
- HERC2 (124517247): E3 ubiquitin-protein ligase HERC2 [K10595; EC 2.3.2.26]
- UBE4A (124504767): ubiquitin conjugation factor E4 A [K10596; EC 2.3.2.27]
- UBE4B (124514815): ubiquitin conjugation factor E4 B isoform X1 [K10597; EC 2.3.2.27]
- PPIL2 (124519812): RING-type E3 ubiquitin-protein ligase PPIL2 [K10598; EC 5.2.1.8]
- PRPF19 (124505643): pre-mRNA-processing factor 19 [K10599; EC 2.3.2.27]
- UBOX5 (124503320): U-box domain-containing protein 5 [K10600; EC 2.3.2.27]
- SYVN1 (124505022): E3 ubiquitin-protein ligase synoviolin [K10601; EC 2.3.2.27]
- NHLRC1 (124528775): E3 ubiquitin-protein ligase NHLRC1 [K10602; EC 2.3.2.27]
- AIRE (124527329): autoimmune regulator [K10603]
- MGRN1 (124517754): E3 ubiquitin-protein ligase MGRN1 [K10604; EC 2.3.2.27]
- BRCA1 (124522205): breast cancer type 1 susceptibility protein homolog isoform X1 [K10605; EC 2.3.2.27]
- FANCL (124503220): E3 ubiquitin-protein ligase FANCL isoform X1 [K10606; EC 2.3.2.27]
- TRIM32 (124503490): tripartite motif-containing protein 32 [K10607; EC 2.3.2.27]
- TRIM37 (124513182): tripartite motif-containing protein 37 [K10608; EC 2.3.2.27]
- CUL4B (124513894): cullin-4B isoform X1 [K10609]
- CUL4A (124513898): cullin-4A [K10609]
- 124525807: cullin-4B-like [K10609]
- 124525809: cullin-4B-like [K10609]
- 124527574: LOW QUALITY PROTEIN: cullin-4B-like [K10609]
- DDB1 (124505109): DNA damage-binding protein 1 [K10610]
- RNF7 (124526921): RING-box protein 2 [K10611]
- CUL5 (124505039): cullin-5 [K10612]
- CUL7 (124528077): cullin-7 [K10613]
- HERC3 (124520953): E3 ubiquitin-protein ligase HERC3 [K10614; EC 2.3.2.26]
- HERC4 (124506848): E3 ubiquitin-protein ligase HERC4 [K10615; EC 2.3.2.26]
- SAE1 (124510984): ubiquitin-like 1-activating enzyme E1 A [K10684; EC 6.2.1.45]
- UBA2 (124511253): ubiquitin-like 1-activating enzyme E1 B [K10685; EC 6.2.1.45]
- UBA3 (124524984): NEDD8-activating enzyme E1 [K10686; EC 6.2.1.64]
- UBE2F (124514749): ubiquitin-conjugating enzyme E2 F [K10687; EC 2.3.2.34]
- UBE2W (124507723): ubiquitin-conjugating enzyme E2 W [K10688; EC 2.3.2.23, 2.3.2.25]
- UBA7 (124523536): ubiquitin-activating enzyme E1-like [K10698; EC 6.2.1.45]
- UBA6 (124520096): ubiquitin-activating enzyme E1-like protein 2 [K10699; EC 6.2.1.45]
- ANAPC13 (124526338): anaphase-promoting complex subunit 13 [K12456]
- NEDD4L (124517121): E3 ubiquitin-protein ligase NEDD4-like [K13305; EC 2.3.2.26]
- BIRC2 (124504870): baculoviral IAP repeat-containing protein 2/3 [K16060]
- 124506366: baculoviral IAP repeat-containing protein 2/3 [K16060]
- BIRC7 (124503234): baculoviral IAP repeat-containing protein 7-like [K16061]
- PIAS2 (124516991): E3 SUMO-protein ligase PIAS2 [K16063; EC 2.3.2.-]
- PIAS3 (124516461): E3 SUMO-protein ligase PIAS3 [K16064; EC 2.3.2.-]
- PIAS4 (124523186): E3 SUMO-protein ligase PIAS4 [K16065; EC 2.3.2.27]
- UBE2E3 (124516019): ubiquitin-conjugating enzyme E2 E3 [K20217; EC 2.3.2.23]
- CBLB (124526752): E3 ubiquitin-protein ligase CBL-B [K22517; EC 2.3.2.27]
- CBLC (124511792): E3 ubiquitin-protein ligase CBL-C [K22518; EC 2.3.2.27]
- ANAPC15 (124505329): anaphase-promoting complex subunit 15 isoform X1 [K25228]
- ANAPC16 (124506890): anaphase-promoting complex subunit 16 isoform X1 [K25229]

The pathway described above: Ubiquitin mediated proteolysis - Lynx rufus (bobcat)
KEGG pathway lruf04120
Class: Genetic Information Processing > Folding, sorting and degradation
